# Photosynthesis > photorespiration > glycine decarboxylase complex > lipoamide-containing component H-protein

Organism: Physcomitrium patens
Source: MapMan bin assignment (MapMan store resource 542)

Genes assigned to this bin (2):
- pp3c19_11600v3.1
- pp3c8_16640v3.1

Identifier: 1.3.4.4
Parent bin: Photosynthesis > photorespiration > glycine decarboxylase complex
